A KEGG organism pathway
Organism: Winogradskyella sp. PG-2 (Prokaryotes > Bacteria > Bacteroidota > Winogradskyella)
The steps and any description are KEGG's general ones. This genome's genes are matched to them by orthology.

Reaction sequence 1 (genes listed for only part of it):
(1) Chorismate <=> Isochorismate (R01717, EC 5.4.4.2). Catalysed by isochorismate synthase: WPG_3377.
(2) Isochorismate => 2-Succinyl-5-enolpyruvyl-6-hydroxy-3-cyclohexene-1-carboxylate. Isochorismate + 2-Oxoglutarate <=> 2-Succinyl-5-enolpyruvyl-6-hydroxy-3-cyclohexene-1-carboxylate + CO2 (R08165, EC 2.2.1.9). Catalysed by 2-succinyl-5-enolpyruvyl-6-hydroxy-3-cyclohexene-1-carboxylate synthase: WPG_3376.
(3) 2-Succinyl-5-enolpyruvyl-6-hydroxy-3-cyclohexene-1-carboxylate => (1R,6R)-6-Hydroxy-2-succinylcyclohexa-2,4-diene-1-carboxylate. Reaction R08166. No gene is listed for this step.
(4) (1R,6R)-6-Hydroxy-2-succinylcyclohexa-2,4-diene-1-carboxylate => 2-Succinylbenzoate. 2-Succinylbenzoate + H2O <=> (1R,6R)-6-Hydroxy-2-succinylcyclohexa-2,4-diene-1-carboxylate (R04031, EC 4.2.1.113). Catalysed by o-succinylbenzoate synthase: WPG_3338.
(5) 2-Succinylbenzoate => 2-Succinylbenzoyl-CoA. ATP + 2-Succinylbenzoate + CoA <=> AMP + Diphosphate + 2-Succinylbenzoyl-CoA (R04030, EC 6.2.1.26). Catalysed by o-succinylbenzoate---CoA ligase: WPG_3336.
(6) 2-Succinylbenzoyl-CoA <=> 1,4-Dihydroxy-2-naphthoyl-CoA. 2-Succinylbenzoyl-CoA <=> 1,4-Dihydroxy-2-naphthoyl-CoA + H2O (R07263, EC 4.1.3.36). Catalysed by naphthoate synthase: WPG_3372.
(7) 1,4-Dihydroxy-2-naphthoyl-CoA => 1,4-Dihydroxy-2-naphthoate. 1,4-Dihydroxy-2-naphthoyl-CoA + H2O <=> 1,4-Dihydroxy-2-naphthoate + CoA (R07262, EC 3.1.2.28). Catalysed by 1,4-dihydroxy-2-naphthoyl-CoA hydrolase: WPG_3378.
(8) 1,4-Dihydroxy-2-naphthoate + all-trans-Polyprenyl diphosphate => Demethylmenaquinol. all-trans-Polyprenyl diphosphate + 1,4-Dihydroxy-2-naphthoate <=> Demethylmenaquinol + Diphosphate + CO2 (R10757, EC 2.5.1.74). Catalysed by 1,4-dihydroxy-2-naphthoate polyprenyltransferase: WPG_3371.
(9) Demethylmenaquinol => Menaquinol. Demethylmenaquinol + S-Adenosyl-L-methionine <=> Menaquinol + S-Adenosyl-L-homocysteine (R09736, EC 2.1.1.163). Catalysed by demethylmenaquinone methyltransferase / 2-methoxy-6-polyprenyl-1,4-benzoquinol methylase: WPG_1994.

Further reactions:
* 2-Methoxy-6-all-trans-polyprenyl-1,4-benzoquinol => 5-Methoxy-2-methyl-3-(all-trans-polyprenyl)benzene-1,4-diol. S-Adenosyl-L-methionine + 2-Methoxy-6-all-trans-polyprenyl-1,4-benzoquinol <=> S-Adenosyl-L-homocysteine + 5-Methoxy-2-methyl-3-(all-trans-polyprenyl)benzene-1,4-diol (R09737, EC 2.1.1.201). Catalysed by demethylmenaquinone methyltransferase / 2-methoxy-6-polyprenyl-1,4-benzoquinol methylase: WPG_1994.
* Phylloquinol => Vitamin K1 epoxide. Gla protein + Vitamin K1 epoxide + H2O <=> Gla protein precursor + Phylloquinol + CO2 + Oxygen (R05144, EC 4.1.1.90). Catalysed by vitamin K-dependent gamma-carboxylase: WPG_1078.
* Menaquinol => 2,3-Epoxymenaquinone. 2,3-Epoxymenaquinone + Gla protein + H2O <=> Menaquinol + Gla protein precursor + CO2 + Oxygen (R09991, EC 4.1.1.90). Catalysed by vitamin K-dependent gamma-carboxylase: WPG_1078.
* 3-(4-Hydroxyphenyl)pyruvate => Homogentisate. 3-(4-Hydroxyphenyl)pyruvate + Oxygen <=> Homogentisate + CO2 (R02521, EC 1.13.11.27). Catalysed by 4-hydroxyphenylpyruvate dioxygenase: WPG_1598.
* 2-Polyprenyl-6-methoxy-1,4-benzoquinone + S-Adenosyl-L-methionine <=> 2-Polyprenyl-3-methyl-6-methoxy-1,4-benzoquinone + S-Adenosyl-L-homocysteine (R08774). Catalysed by demethylmenaquinone methyltransferase / 2-methoxy-6-polyprenyl-1,4-benzoquinol methylase: WPG_1994.

The pathway described above: Ubiquinone and other terpenoid-quinone biosynthesis - Winogradskyella sp. PG-2
KEGG pathway win00130
Class: Metabolism > Metabolism of cofactors and vitamins

Ubiquinone (UQ), also called coenzyme Q, and plastoquinone (PQ) are electron carriers in oxidative phosphorylation and photosynthesis, respectively. The quinoid nucleus of ubiquinone is derived from the shikimate pathway; 4-hydroxybenzoate is directly formed from chorismate in bacteria, while it can be formed from either chorismate or tyrosine in yeast. The following biosynthesis of terpenoid moiety involves reactions of prenylation, decarboxylation, and three hydroxylations alternating with three methylations. The order of these reactions are somewhat different between bacteria and yeast. Phylloquinone (vitamin K1), menaquinone (vitamin K2), and tocopherol (vitamin E) are fat-soluble vitamins. Phylloquinone is a compound present in all photosynthetic plants serving as a cofactor for photosystem I-mediated electron transport. Menaquinone is an obligatory component of the electron-transfer pathway in bacteria.
